Organism: Plasmodium falciparum

Inferred computationally, by protein orthology, from the curated human pathway; names of forms and residue numbers follow that pathway's proteins.

Steps:

Reaction 1: cAMP dissociates PKA, promoting GLI processing
Reaction: 4 cAMP [cytosol] + PKA tetramer [ciliary base] → 2 Homologues of PRKACA [ciliary base] + 2 PKA regulatory subunits:cAMP [ciliary base]
Where:
  cAMP = 3',5'-cyclic AMP(1-)
  PKA tetramer = complex of 2 PKA regulatory subunits, 2 Homologues of PRKACA
  PKA regulatory subunits = any of PRKAR2A homologue Q7KQK0, PRKAR2B homologue Q7KQK0
  Homologues of PRKACA = any of PRKACA (PF3D7_0724000), PRKACA (PF3D7_0934800), PRKACA (PKG)
  PKA regulatory subunits:cAMP = complex of PKA regulatory subunits, 2 cAMP
PMID: 23209152, 24845016, 20889716, 23332756

Genes (4): PF3D7_0724000, PF3D7_0934800, PKG, Q7KQK0

These steps make up the pathway: Hedgehog 'off' state
Reactome R-PFA-5610787

Parent pathway: Signaling by Hedgehog

PMID: 21801010, 21502959, 23719536, 20395968